MapMan bin: Cellular respiration > oxidative phosphorylation > cytochrome c > CCM cytochrome c maturation system (system I)
Species: Oryza sativa Japonica Group
Database: MapMan bin assignment (MapMan store resource 541)
Identifier: 2.4.4.2
Parent bin: Cellular respiration > oxidative phosphorylation > cytochrome c
Child terms with annotated genes: Cellular respiration > oxidative phosphorylation > cytochrome c > CCM cytochrome c maturation system (system I) > CcmABC complex (4); Cellular respiration > oxidative phosphorylation > cytochrome c > CCM cytochrome c maturation system (system I) > heme chaperone (CcmE) (1); Cellular respiration > oxidative phosphorylation > cytochrome c > CCM cytochrome c maturation system (system I) > apocytochrome-heme assembly complex (3)

Cellular respiration > oxidative phosphorylation > cytochrome c > CCM cytochrome c maturation system (system I) > CcmABC complex (4):
LOC4337075, LOC_Os12g34012, q8hcm3|q8hcm3_orysj, q8hcq6|q8hcq6_orysj

Cellular respiration > oxidative phosphorylation > cytochrome c > CCM cytochrome c maturation system (system I) > heme chaperone (CcmE) (1):
LOC4349284

Cellular respiration > oxidative phosphorylation > cytochrome c > CCM cytochrome c maturation system (system I) > apocytochrome-heme assembly complex (3):
q8hcn0|q8hcn0_orysj, LOC4329000, q8hcm9|q8hcm9_orysj
